Sphingolipid metabolism in Schizopora paradoxa

Class: Lipid metabolism. Proteins placed by automatic annotation (unreviewed entries).

Member: sphingolipid 4-desaturase (EC 1.14.19.17). Genes: SCHPADRAFT_1002736 (A0A0H2RLL0)
  an N-acylsphinganine + 2 Fe(II)-[cytochrome b5] + O2 + 2 H(+) = an N-acylsphing-4-enine + 2 Fe(III)-[cytochrome b5] + 2 H2O [RHEA:46544]
Other members. Genes: SCHPADRAFT_913838 (A0A0H2RZ81), SCHPADRAFT_992079 (A0A0H2S936)
